A KEGG organism pathway
Organism: Radiobacillus deserti (Prokaryotes > Bacteria > Bacilli > Radiobacillus)
The steps and any description are KEGG's general ones. This genome's genes are matched to them by orthology.

Reactions
* Acrylamide => Acrylic acid. Acrylic acid + Ammonia <=> Acrylamide + H2O (R05551, EC 3.5.1.4). Catalysed by amidase: FN924_17705, FN924_14910.
* 3-Vinylcatechol => 2-Hydroxy-6-oxoocta-2,4,7-trienoate. 3-Vinylcatechol + Oxygen <=> 2-Hydroxy-6-oxoocta-2,4,7-trienoate (R05404, EC 1.13.11.2). Catalysed by catechol 2,3-dioxygenase: FN924_17895.
* 2-Phenylacetamide => Phenylacetic acid. 2-Phenylacetamide + H2O <=> Phenylacetic acid + Ammonia (R02540, EC 3.5.1.4). Catalysed by amidase: FN924_17705, FN924_14910.

This pathway is Styrene degradation - Radiobacillus deserti.
KEGG pathway aqt00643
Class: Metabolism > Xenobiotics biodegradation and metabolism
